Receptor: Epha8
Organism: Rattus norvegicus
Protein name: Ephrin type-A receptor 8 (Fragment)

Ligands in cell-cell communication lists:
Efna1 (Ephrin-A1): listed by ConnectomeDB2025; inferred from the human pair; PMID 10515610, 22568954
Efna2: listed by ConnectomeDB2025; inferred from the human pair; PMID 22568954
Efna3: listed by ConnectomeDB2025; inferred from the human pair; PMID 22568954
Efna4: listed by ConnectomeDB2025; inferred from the human pair; PMID 10515610, 22568954
Efna5 (Ephrin-A5): listed by ConnectomeDB2025; inferred from the human pair; PMID 11416136, 22568954